Transport, extracellular in Lactobacillus manihotivorans DSM 13343 JCM 12514
Subsystem of EMBL GEMs Lactobacillus manihotivorans DSM 13343 JCM 12514, a genome-scale metabolic model of Lactobacillus manihotivorans DSM 13343 JCM 12514. It holds 36 reactions and 24 genes.
The model file names no subsystems; reactions are grouped by the subsystem or pathway that their identifiers have in BiGG, VMH, KEGG or MetaCyc, so a group may be only a fragment of its pathway.

1. Acetaldehyde reversible transport
   Acetaldehyde [extracellular space] <=> Acetaldehyde [cytosol]
   Genes: none (spontaneous)

2. N-acetylneuraminate proton symport
   N-Acetylneuraminate [extracellular space] + H+ [extracellular space] => N-Acetylneuraminate [cytosol] + H+ [cytosol]
   Genes: WP_056962646.1

3. L alanine reversible transport via proton symport
   L-Alanine [extracellular space] + H+ [extracellular space] <=> L-Alanine [cytosol] + H+ [cytosol]
   Genes: WP_056964734.1 or WP_056965007.1

4. L arganine reversible transport via proton symport
   L-Arginine [extracellular space] + H+ [extracellular space] => L-Arginine [cytosol] + H+ [cytosol]
   Genes: WP_056963446.1

5. Benzoate transport (diffusion)
   Benzoate [extracellular space] <=> Benzoate [cytosol]
   Genes: none (spontaneous)

6. CAATPS
   ATP [cytosol] + 2 Calcium [cytosol] + H2O [cytosol] => ADP [cytosol] + Phosphate [cytosol] + 2 Calcium [extracellular space] + H+ [extracellular space]
   Genes: WP_056964322.1

7. Choline transport via proton symport
   Choline [extracellular space] + H+ [extracellular space] <=> Choline [cytosol] + H+ [cytosol]
   Genes: WP_056965120.1

8. CO2 transporter via diffusion
   CO2 [extracellular space] <=> CO2 [cytosol]
   Genes: none (spontaneous)

9. Deoxyribose transport via ABC system
   ATP [cytosol] + H2O [cytosol] + Deoxyribose [extracellular space] => ADP [cytosol] + H+ [cytosol] + Phosphate [cytosol] + Deoxyribose [cytosol]

10. Glyceraldehyde facilitated diffusion
   D-Glyceraldehyde [extracellular space] <=> D-Glyceraldehyde [cytosol]
   Genes: WP_054714325.1 or WP_082611855.1

11. Glycerol transport via channel
   Glycerol [cytosol] <=> Glycerol [extracellular space]
   Genes: WP_054714325.1 or WP_056962452.1 or WP_082611855.1

12. Glycine reversible transport via proton symport
   Glycine [extracellular space] + H+ [extracellular space] <=> Glycine [cytosol] + H+ [cytosol]
   Genes: WP_056963068.1 or WP_056963237.1 or WP_056964734.1 or WP_056965007.1

13. Guanine reversible transport via proton symport
   Guanine [extracellular space] + H+ [extracellular space] => Guanine [cytosol] + H+ [cytosol]
   Genes: WP_054716665.1 or WP_054716995.1

14. H2O transport via diffusion
   H2O [extracellular space] <=> H2O [cytosol]
   Genes: WP_054714325.1 (can also be spontaneous)

15. H2St
   Hydrogen sulfide [extracellular space] <=> Hydrogen sulfide [cytosol]
   Genes: none (spontaneous)

16. Hypoxanthine reversible transport via proton symport
   H+ [extracellular space] + Hypoxanthine [extracellular space] => H+ [cytosol] + Hypoxanthine [cytosol]
   Genes: WP_054716665.1 or WP_054716995.1

17. Potassium reversible transport  via proton symport
   H+ [extracellular space] + Potassium [extracellular space] => H+ [cytosol] + Potassium [cytosol]
   Genes: WP_082611701.1

18. Lactose transport via proton symport
   H+ [extracellular space] + Lactose [extracellular space] <=> H+ [cytosol] + Lactose [cytosol]

19. L lysine reversible transport via proton symport
   H+ [extracellular space] + L-Lysine [extracellular space] => H+ [cytosol] + L-Lysine [cytosol]
   Genes: WP_082611965.1

20. Melibiose transport in via symport
   H+ [extracellular space] + Melibiose [extracellular space] => H+ [cytosol] + Melibiose [cytosol]
   Genes: WP_056962427.1

21. Nicotinic acid transport
   Nicotinate [extracellular space] => Nicotinate [cytosol]

22. Sodium proton antiporter  HNA is 11
   Sodium [cytosol] + H+ [extracellular space] => H+ [cytosol] + Sodium [extracellular space]
   Genes: WP_056962461.1 or WP_056964723.1

23. Ammonia reversible transport
   Ammonium [extracellular space] <=> Ammonium [cytosol]
   Genes: WP_056963045.1 (can also be spontaneous)

24. NMN permease
   NMN [extracellular space] => NMN [cytosol]

25. NMN transport via NMN glycohydrolase, EC 3.2.2.14
   H2O [cytosol] + NMN [extracellular space] => H+ [cytosol] + Nicotinamide [cytosol] + Alpha-D-Ribose 5-phosphate [cytosol]

26. NO transport (diffusion)
   Nitric oxide [extracellular space] <=> Nitric oxide [cytosol]

27. O2 transport  diffusion
   O2 [extracellular space] <=> O2 [cytosol]
   Genes: none (spontaneous)

28. Pantothenate sodium symporter
   Sodium [extracellular space] + (R)-Pantothenate [extracellular space] <=> Sodium [cytosol] + (R)-Pantothenate [cytosol]

29. Putrescine/ornithine antiporter
   Ornithine [cytosol] + Putrescine [extracellular space] <=> Putrescine [cytosol] + Ornithine [extracellular space]
   Genes: WP_056962467.1

30. L-serine via sodium symport
   Sodium [extracellular space] + L-Serine [extracellular space] => Sodium [cytosol] + L-Serine [cytosol]
   Genes: WP_056964650.1

31. SO4t4 2
   2 Sodium [extracellular space] + Sulfate [extracellular space] => 2 Sodium [cytosol] + Sulfate [cytosol]
   Genes: WP_056962626.1

32. Spermidine transport out via proton antiport
   Spermidine [cytosol] + H+ [extracellular space] => H+ [cytosol] + Spermidine [extracellular space]
   Genes: WP_056963305.1

33. Succinate transport via proton symport
   H+ [extracellular space] + Succinate [extracellular space] <=> H+ [cytosol] + Succinate [cytosol]

34. L-threonine  via sodium symport
   Sodium [extracellular space] + L-Threonine [extracellular space] => Sodium [cytosol] + L-Threonine [cytosol]
   Genes: WP_056964650.1

35. Urea transport via facilitate diffusion
   Urea [extracellular space] <=> Urea [cytosol]
   Genes: WP_054714325.1 or WP_082611855.1

36. Xanthine reversible transport
   Xanthine [extracellular space] <=> Xanthine [cytosol]
   Genes: WP_056964123.1

Genes: WP_056962646.1, WP_056964734.1, WP_056965007.1, WP_056963446.1, WP_056964322.1, WP_056965120.1, WP_054714325.1, WP_082611855.1, WP_056962452.1, WP_056963068.1, WP_056963237.1, WP_054716665.1, WP_054716995.1, WP_082611701.1, WP_082611965.1, WP_056962427.1, WP_056962461.1, WP_056964723.1, WP_056963045.1, WP_056962467.1, WP_056964650.1, WP_056962626.1, WP_056963305.1, WP_056964123.1